XMP biosynthesis via salvage pathway in Aliidiomarina sanyensis

Class: Purine metabolism. Proteins placed by automatic annotation (unreviewed entries).

Sub-pathway: XMP from xanthine
Step 1 of 1: xanthine phosphoribosyltransferase (EC 2.4.2.22); hypoxanthine phosphoribosyltransferase (EC 2.4.2.8). Genes: gpt (CWE11_08220, A0A432WEN4)
  XMP + diphosphate = xanthine + 5-phospho-alpha-D-ribose 1-diphosphate [RHEA:10800]
  IMP + diphosphate = hypoxanthine + 5-phospho-alpha-D-ribose 1-diphosphate [RHEA:17973]
  GMP + diphosphate = guanine + 5-phospho-alpha-D-ribose 1-diphosphate [RHEA:25424]
